A KEGG organism pathway
Organism: Stackebrandtia nassauensis (Prokaryotes > Bacteria > Actinomycetota > Stackebrandtia)
Genes are placed on KEGG's reference pathway by orthology. The organism may not use every step.

Reactions
- dTDP-3,4-dioxo-2,6-dideoxy-D-glucose => dTDP-4-oxo-2,6-dideoxy-D-allose. dTDP-3,4-dioxo-2,6-dideoxy-D-glucose + NADPH + H+ <=> dTDP-4-oxo-2,6-dideoxy-D-allose + NADP+ (R11051, EC 1.1.1.-). Catalysed by NDP-hexose C3-ketoreductase / dTDP-4-oxo-2-deoxy-alpha-D-pentos-2-ene 2,3-reductase: Snas_3318, Snas_1656.
- dTDP-4-dehydro-beta-L-rhamnose => dTDP-L-rhamnose. dTDP-L-rhamnose + NADP+ <=> dTDP-4-dehydro-beta-L-rhamnose + NADPH + H+ (R02777, EC 1.1.1.133). Catalysed by dTDP-4-dehydrorhamnose reductase: Snas_1248.
- dTDP-4-oxo-2-deoxy-alpha-D-pentos-2-ene => dTDP-4-oxo-2-deoxy-beta-L-xylose. dTDP-4-oxo-2-deoxy-alpha-D-pentos-2-ene + NADPH + H+ <=> dTDP-4-oxo-2-deoxy-beta-L-xylose + NADP+ (R11474, EC 1.1.1.-). Catalysed by NDP-hexose C3-ketoreductase / dTDP-4-oxo-2-deoxy-alpha-D-pentos-2-ene 2,3-reductase: Snas_3318, Snas_1656.
- dTDP-6-deoxy-beta-L-talose <=> dTDP-L-rhamnose (R10279, EC 5.1.3.25). Catalysed by dTDP-L-rhamnose 4-epimerase: Snas_2923.

Name of this pathway: Polyketide sugar unit biosynthesis - Stackebrandtia nassauensis
KEGG pathway sna00523
Class: Metabolism > Metabolism of terpenoids and polyketides
